Lipoic acid metabolism - Hydrogenobacter thermophilus
KEGG pathway hte00785
Organism: Hydrogenobacter thermophilus (Prokaryotes > Bacteria > Aquificota > Hydrogenobacter)
The steps and any description are KEGG's general ones. This genome's genes are matched to them by orthology.
Class: Metabolism > Metabolism of cofactors and vitamins

## Pyruvate oxidation, pyruvate => acetyl-CoA (module M00307, complete in this genome)
Step 1: Pyruvate + Thiamin diphosphate => 2-(alpha-Hydroxyethyl)thiamine diphosphate. Pyruvate + Thiamin diphosphate <=> 2-(alpha-Hydroxyethyl)thiamine diphosphate + CO2 (R00014, EC 1.2.4.1). Catalysed by pyruvate dehydrogenase E1 component subunit alpha: Hydth_1481; pyruvate dehydrogenase E1 component subunit beta: Hydth_1482.
Step 2: 2-(alpha-Hydroxyethyl)thiamine diphosphate + Enzyme N6-(lipoyl)lysine <=> [Dihydrolipoyllysine-residue acetyltransferase] S-acetyldihydrolipoyllysine + Thiamin diphosphate (R03270, EC 1.2.4.1). Catalysed by pyruvate dehydrogenase E1 component subunit alpha: Hydth_1481; pyruvate dehydrogenase E1 component subunit beta: Hydth_1482.
Step 3: [Dihydrolipoyllysine-residue acetyltransferase] S-acetyldihydrolipoyllysine => Acetyl-CoA + Enzyme N6-(dihydrolipoyl)lysine. Acetyl-CoA + Enzyme N6-(dihydrolipoyl)lysine <=> CoA + [Dihydrolipoyllysine-residue acetyltransferase] S-acetyldihydrolipoyllysine (R02569, EC 2.3.1.12). Catalysed by pyruvate dehydrogenase E2 component (dihydrolipoyllysine-residue acetyltransferase): Hydth_1483.
  Alternative to steps 1-3: Pyruvate => Acetyl-CoA. Pyruvate + CoA + NAD+ <=> Acetyl-CoA + CO2 + NADH + H+ (R00209, EC 1.2.1.104). Catalysed by pyruvate dehydrogenase E1 component subunit alpha: Hydth_1481; pyruvate dehydrogenase E1 component subunit beta: Hydth_1482; dihydrolipoyl dehydrogenase: Hydth_1201, Hydth_1484; pyruvate dehydrogenase E2 component (dihydrolipoyllysine-residue acetyltransferase): Hydth_1483. Alternatively: 2 Reduced ferredoxin + Acetyl-CoA + CO2 + 2 H+ <=> 2 Oxidized ferredoxin + Pyruvate + CoA (R01196, EC 1.2.7.1). Catalysed by pyruvate ferredoxin oxidoreductase alpha subunit: Hydth_1087, Hydth_1541; pyruvate ferredoxin oxidoreductase beta subunit: Hydth_1088, Hydth_1540; pyruvate ferredoxin oxidoreductase delta subunit: Hydth_1090; pyruvate ferredoxin oxidoreductase gamma subunit: Hydth_1089, Hydth_1539.
Step 4: Enzyme N6-(dihydrolipoyl)lysine <=> Enzyme N6-(lipoyl)lysine. Enzyme N6-(dihydrolipoyl)lysine + NAD+ <=> Enzyme N6-(lipoyl)lysine + NADH + H+ (R07618, EC 1.8.1.4). Catalysed by dihydrolipoyl dehydrogenase: Hydth_1201, Hydth_1484.

## Glycine cleavage system (module M00621, complete in this genome)
Step 1: Glycine + Lipoylprotein <=> [Protein]-S8-aminomethyldihydrolipoyllysine + CO2 (R03425, EC 1.4.4.2). Catalysed by glycine cleavage system P protein (glycine dehydrogenase) subunit 1: Hydth_1524; glycine cleavage system P protein (glycine dehydrogenase) subunit 2: Hydth_0567.
Step 2: [Protein]-S8-aminomethyldihydrolipoyllysine + Tetrahydrofolate <=> Dihydrolipoylprotein + 5,10-Methylenetetrahydrofolate + Ammonia (R04125, EC 2.1.2.10). Catalysed by glycine cleavage system T protein (aminomethyltransferase): Hydth_0608.
Step 3: Dihydrolipoylprotein <=> Lipoylprotein. Dihydrolipoylprotein + NAD+ <=> Lipoylprotein + NADH + H+ (R03815, EC 1.8.1.4). Catalysed by dihydrolipoyl dehydrogenase: Hydth_1201, Hydth_1484.
Step 4: From the substrate of step 2: Glycine + Tetrahydrofolate => Ammonia + 5,10-Methylenetetrahydrofolate. Glycine + Tetrahydrofolate + NAD+ <=> 5,10-Methylenetetrahydrofolate + Ammonia + CO2 + NADH + H+ (R01221, EC 1.4.1.27). Catalysed by glycine cleavage system P protein (glycine dehydrogenase) subunit 1: Hydth_1524; glycine cleavage system P protein (glycine dehydrogenase) subunit 2: Hydth_0567; dihydrolipoyl dehydrogenase: Hydth_1201, Hydth_1484; glycine cleavage system T protein (aminomethyltransferase): Hydth_0608; glycine cleavage system H protein: Hydth_1523, Hydth_1279, Hydth_0930, Hydth_1856, Hydth_1859.

## Lipoic acid biosynthesis, plants and bacteria, octanoyl-ACP => dihydrolipoyl-E2/H (module M00881, partly present)
Step 1: Octanoyl-[acp] => [Lipoyl-carrier protein E2]-N6-octanoyl-L-lysine. Reaction R12427. No gene is listed for this step.
Step 2: [Lipoyl-carrier protein E2]-N6-octanoyl-L-lysine => Enzyme N6-(dihydrolipoyl)lysine. [Lipoyl-carrier protein E2]-N6-octanoyl-L-lysine + [Fe-S] cluster scaffold protein carrying a [4Fe-4S]2+ cluster + 2 S-Adenosyl-L-methionine + 2 Reduced [2Fe-2S] ferredoxin + 8 H+ <=> Enzyme N6-(dihydrolipoyl)lysine + [Fe-S] cluster scaffold protein + 2 Hydrogen sulfide + 4 Fe2+ + 2 L-Methionine + 2 5'-Deoxyadenosine + 2 Oxidized [2Fe-2S] ferredoxin (R12423, EC 2.8.1.8). Catalysed by lipoyl synthase: Hydth_0701, Hydth_0578.
Step 3: From the substrate of step 1: Octanoyl-[acp] => [Glycine cleavage system H]-N6-octanoyl-L-lysine. Reaction R12428. No gene is listed for this step.
Step 4: [Glycine cleavage system H]-N6-octanoyl-L-lysine => Dihydrolipoylprotein. [Glycine cleavage system H]-N6-octanoyl-L-lysine + [Fe-S] cluster scaffold protein carrying a [4Fe-4S]2+ cluster + 2 S-Adenosyl-L-methionine + 2 Reduced [2Fe-2S] ferredoxin + 8 H+ <=> Dihydrolipoylprotein + [Fe-S] cluster scaffold protein + 2 Hydrogen sulfide + 4 Fe2+ + 2 L-Methionine + 2 5'-Deoxyadenosine + 2 Oxidized [2Fe-2S] ferredoxin (R12424, EC 2.8.1.8). Catalysed by lipoyl synthase: Hydth_0701, Hydth_0578.

## Further reactions
  [Glycine cleavage system H]-N6-octanoyl-L-lysine <=> Dihydrolipoylprotein (R12691). Catalysed by lipoyl synthase: Hydth_1855; lipoyl synthase: Hydth_1853.
  (R)-Lipoate => Lipoyl-AMP. ATP + (R)-Lipoate <=> Diphosphate + Lipoyl-AMP (R07770, EC 6.3.1.20). Catalysed by lipoate---protein ligase: Hydth_1263, Hydth_1591, Hydth_1042.
  Octanoic acid => [Lipoyl-carrier protein E2]-N6-octanoyl-L-lysine. ATP + Octanoic acid + Lipoyl-carrier protein E2 <=> [Lipoyl-carrier protein E2]-N6-octanoyl-L-lysine + AMP + Diphosphate (R12429, EC 6.3.1.20). Catalysed by lipoate---protein ligase: Hydth_1263, Hydth_1591, Hydth_1042.
  (R)-Lipoate => Lipoylprotein. ATP + (R)-Lipoate + Glycine cleavage system H <=> Lipoylprotein + AMP + Diphosphate (R12433, EC 6.3.1.20). Catalysed by lipoate---protein ligase: Hydth_1263, Hydth_1591, Hydth_1042.
  Dihydrolipoate => Dihydrolipoyl-AMP. ATP + Dihydrolipoate <=> Dihydrolipoyl-AMP + Diphosphate (R12434). Catalysed by lipoate---protein ligase: Hydth_1263, Hydth_1591, Hydth_1042.
  (R)-Lipoate => Enzyme N6-(lipoyl)lysine. ATP + (R)-Lipoate + Lipoyl-carrier protein E2 <=> Enzyme N6-(lipoyl)lysine + AMP + Diphosphate (R12449, EC 6.3.1.20). Catalysed by lipoate---protein ligase: Hydth_1263, Hydth_1591, Hydth_1042.

## Compounds on the reference map, across all species
CO2; Ammonia; Pyruvate; Acetyl-CoA; 2-Oxoglutarate; Glycine; Thiamin diphosphate; Succinyl-CoA; Tetrahydrofolate; 3-Methyl-2-oxobutanoic acid; 5,10-Methylenetetrahydrofolate; 4-Methyl-2-oxopentanoate; 2-Oxoadipate; Glutaryl-CoA; 2-Methylpropanoyl-CoA; (S)-3-Methyl-2-oxopentanoic acid; [Protein]-S8-aminomethyldihydrolipoyllysine; Octanoyl-CoA; Lipoylprotein; Dihydrolipoate; 3-Methylbutanoyl-CoA; Dihydrolipoylprotein; 2-(alpha-Hydroxyethyl)thiamine diphosphate; 3-Carboxy-1-hydroxypropyl-ThPP; Octanoyl-[acp]; [Dihydrolipoyllysine-residue succinyltransferase] S-glutaryldihydrolipoyllysine; Octanoic acid; Enzyme N6-(lipoyl)lysine; Enzyme N6-(dihydrolipoyl)lysine; 3-Methyl-1-hydroxybutyl-ThPP; [Dihydrolipoyllysine-residue (2-methylpropanoyl)transferase] S-(3-methylbutanoyl)dihydrolipoyllysine; 2-Methyl-1-hydroxypropyl-ThPP; [Dihydrolipoyllysine-residue (2-methylpropanoyl)transferase] S-(2-methylpropanoyl)dihydrolipoyllysine; 2-Methyl-1-hydroxybutyl-ThPP; [Dihydrolipoyllysine-residue (2-methylpropanoyl)transferase] S-(2-methylbutanoyl)dihydrolipoyllysine; (S)-2-Methylbutanoyl-CoA; Lipoyl-AMP; (R)-Lipoate; [Dihydrolipoyllysine-residue succinyltransferase] S-succinyldihydrolipoyllysine; [Dihydrolipoyllysine-residue acetyltransferase] S-acetyldihydrolipoyllysine; [Glycine cleavage system H]-N6-octanoyl-L-lysine; [Lipoyl-carrier protein E2]-N6-octanoyl-L-lysine; Dihydrolipoyl-AMP; 4-Carboxy-1-hydroxybutyryl-ThPP

## Modules complete in this genome
  Glycine cleavage system (M00621)
  Pyruvate oxidation, pyruvate => acetyl-CoA (M00307)

## Related pathways
  Citrate cycle (TCA cycle); Fatty acid biosynthesis; Glycine, serine and threonine metabolism; Valine, leucine and isoleucine degradation; Lysine degradation; Pyruvate metabolism
